# Histidine metabolism - Felis catus (domestic cat)
KEGG pathway fca00340
Organism: Felis catus (domestic cat) (Eukaryotes > Animals > Mammals > Carnivora)
Projected from a reference pathway through KEGG orthologs, so not all of it need apply to this organism.
Class: Metabolism > Amino acid metabolism

[Histidine degradation, histidine => N-formiminoglutamate => glutamate (module M00045, complete in this genome)]
Step 1: L-Histidine => Urocanate. L-Histidine <=> Urocanate + Ammonia (R01168, EC 4.3.1.3). Catalysed by histidine ammonia-lyase: HAL (101083689).
Step 2: Urocanate => 4-Imidazolone-5-propanoate. 4-Imidazolone-5-propanoate <=> Urocanate + H2O (R02914, EC 4.2.1.49). Catalysed by urocanate hydratase: UROC1 (101091181).
Step 3: 4-Imidazolone-5-propanoate => N-Formimino-L-glutamate. 4-Imidazolone-5-propanoate + H2O <=> N-Formimino-L-glutamate (R02288, EC 3.5.2.7). Catalysed by imidazolonepropionase: AMDHD1 (101083436).
Step 4: N-Formimino-L-glutamate => N-Formyl-L-glutamate. Reaction R02286. No gene is listed for this step.
Step 5: N-Formyl-L-glutamate => L-Glutamate. Reaction R00525. No gene is listed for this step.
- Alternative to steps 4-5: N-Formimino-L-glutamate <=> L-Glutamate. 5-Formiminotetrahydrofolate + L-Glutamate <=> Tetrahydrofolate + N-Formimino-L-glutamate (R02287, EC 2.1.2.5). Catalysed by glutamate formiminotransferase / formiminotetrahydrofolate cyclodeaminase: FTCD (101080907).

[Further reactions]
- N(pi)-Methyl-L-histidine => beta-Alanyl-N(pi)-methyl-L-histidine. ATP + N(pi)-Methyl-L-histidine + beta-Alanine <=> ADP + Orthophosphate + beta-Alanyl-N(pi)-methyl-L-histidine (R03286, EC 6.3.2.11). Catalysed by carnosine synthase: CARNS1 (101080661).
- beta-Alanyl-N(pi)-methyl-L-histidine => N(pi)-Methyl-L-histidine. beta-Alanyl-N(pi)-methyl-L-histidine + H2O <=> beta-Alanine + N(pi)-Methyl-L-histidine (R03288, EC 3.4.13.20). Catalysed by beta-Ala-His dipeptidase: CNDP1 (101099503).
- Imidazole-4-acetaldehyde => Imidazole-4-acetate. Imidazole-4-acetaldehyde + NAD+ + H2O <=> Imidazole-4-acetate + NADH + H+ (R04065, EC 1.2.1.3). Catalysed by aldehyde dehydrogenase (NAD+): ALDH1B1 (101081838), ALDH2 (101082267), ALDH3A2 (101096617), ALDH16A1 (101082028); aldehyde dehydrogenase family 9 member A1: ALDH9A1 (101080506); aldehyde dehydrogenase family 7 member A1: ALDH7A1 (101086623).
- N-Formyl-L-aspartate => L-Aspartate. N-Formyl-L-aspartate + H2O <=> Formate + L-Aspartate (R00526, EC 3.5.1.15). Catalysed by aspartoacylase: ASPA (101094220).
- L-Histidine => Carnosine. ATP + L-Histidine + beta-Alanine <=> ADP + Orthophosphate + Carnosine (R01164, EC 6.3.2.11). Catalysed by carnosine synthase: CARNS1.
- Carnosine => L-Histidine. Carnosine + H2O <=> beta-Alanine + L-Histidine (R01166, EC 3.4.13.18, 3.4.13.20). Catalysed by beta-Ala-His dipeptidase: CNDP1; cytosolic nonspecific dipeptidase: CNDP2 (101095774).
- L-Histidine => Histamine. L-Histidine <=> Histamine + CO2 (R01167, EC 4.1.1.22). Catalysed by histidine decarboxylase: HDC (101096483).
- Histamine => Imidazole-4-acetaldehyde. Histamine + Oxygen + H2O <=> Imidazole-4-acetaldehyde + Ammonia + Hydrogen peroxide (R02150, EC 1.4.3.22). Catalysed by diamine oxidase: AOC1 (101096221).
- Histamine => N-Methylhistamine. S-Adenosyl-L-methionine + Histamine <=> S-Adenosyl-L-homocysteine + N-Methylhistamine (R02155, EC 2.1.1.8). Catalysed by histamine N-methyltransferase: HNMT (101093704).
- N-Methylhistamine => Methylimidazole acetaldehyde. N-Methylhistamine + H2O + Oxygen <=> Methylimidazole acetaldehyde + Ammonia + Hydrogen peroxide (R04674, EC 1.4.3.22, 1.4.3.4). Catalysed by monoamine oxidase: MAOA (101091848), MAOB (101092086); diamine oxidase: AOC1.
- Methylimidazole acetaldehyde => Methylimidazoleacetic acid. Methylimidazole acetaldehyde + NAD+ + H2O <=> Methylimidazoleacetic acid + NADH + H+ (R04996, EC 1.2.1.5). Catalysed by aldehyde dehydrogenase (NAD(P)+): ALDH3B1 (101094208), ALDH3A1 (101096364), 105259663.
- Carnosine => beta-Alanyl-N(pi)-methyl-L-histidine. S-Adenosyl-L-methionine + Carnosine <=> S-Adenosyl-L-homocysteine + beta-Alanyl-N(pi)-methyl-L-histidine (R02144, EC 2.1.1.22). Catalysed by carnosine N-methyltransferase: CARNMT1 (101092964).

[Compounds on the reference map, across all species]
L-Glutamate; 2-Oxoglutarate; L-Aspartate; 5-Phospho-alpha-D-ribose 1-diphosphate; L-Histidine; Carnosine; Histamine; N-Formimino-L-glutamate; Urocanate; L-Histidinol; N-Formyl-L-aspartate; N-Formyl-L-glutamate; L-Histidinol phosphate; N(pi)-Methyl-L-histidine; beta-Alanyl-N(pi)-methyl-L-histidine; 3-(Imidazol-4-yl)-2-oxopropyl phosphate; L-Histidinal; 1-(5-Phospho-D-ribosyl)-ATP; Phosphoribosyl-AMP; Imidazole-4-acetate; Imidazol-5-yl-pyruvate; N-Formimino-L-aspartate; 4-Imidazolone-5-propanoate; 1-(5-Phosphoribosyl)imidazole-4-acetate; D-erythro-1-(Imidazol-4-yl)glycerol 3-phosphate; 1-(5'-Phosphoribosyl)-5-amino-4-imidazolecarboxamide; 5-(5-Phospho-D-ribosylaminoformimino)-1-(5-phosphoribosyl)-imidazole-4-carboxamide; N-(5'-Phospho-D-1'-ribulosylformimino)-5-amino-1-(5''-phospho-D-ribosyl)-4-imidazolecarboxamide; N-Methylhistamine; Imidazole-4-acetaldehyde; (1-Ribosylimidazole)-4-acetate; 4-Imidazolone-5-acetate; 4-(beta-Acetylaminoethyl)imidazole; Hydantoin-5-propionate; Imidazole lactate; Ergothioneine; Thiourocanic acid; 4-Oxoglutaramate; Hercynine; Methylimidazole acetaldehyde; Methylimidazoleacetic acid; N-Carbamyl-L-glutamate; Isoglutamine; Formylisoglutamine; Dihydrourocanate; S-(Hercyn-2-yl)-L-cysteine S-oxide; gamma-L-Glutamyl-S-(hercyn-2-yl)-L-cysteine S-oxide

[Modules complete in this genome]
- Histidine degradation, histidine => N-formiminoglutamate => glutamate (M00045)

[Related pathways]
- Pentose phosphate pathway; Purine metabolism; Alanine, aspartate and glutamate metabolism
